# Fatty acid biosynthesis - Klebsiella sp. CTHL.F3a
KEGG pathway klc00061
Organism: Klebsiella sp. CTHL.F3a (Prokaryotes > Bacteria > Enterobacteria > Klebsiella)
Derived from the reference map by orthology, which does not show that the pathway is active here.
Class: Metabolism > Lipid metabolism

[Fatty acid biosynthesis, elongation (module M00083, complete in this genome)]
1. Acetyl-[acyl-carrier protein] + Malonyl-[acyl-carrier protein] => Acetoacetyl-[acp]. Acetyl-[acyl-carrier protein] + Malonyl-[acyl-carrier protein] <=> Acetoacetyl-[acp] + CO2 + Acyl-carrier protein (R04355, EC 2.3.1.179, 2.3.1.41). Catalysed by 3-oxoacyl-[acyl-carrier-protein] synthase I: fabB (K7H21_07950); 3-oxoacyl-[acyl-carrier-protein] synthase II: K7H21_05750, fabF (K7H21_16925), K7H21_26415.
2. Acetoacetyl-[acp] <=> (3R)-3-Hydroxybutanoyl-[acyl-carrier protein]. (3R)-3-Hydroxybutanoyl-[acyl-carrier protein] + NADP+ <=> Acetoacetyl-[acp] + NADPH + H+ (R04533, EC 1.1.1.100). Catalysed by 3-oxoacyl-[acyl-carrier protein] reductase: fabG (K7H21_04575), K7H21_05765, K7H21_14735, fabG (K7H21_16935), K7H21_17760, K7H21_22545, K7H21_26400.
3. (3R)-3-Hydroxybutanoyl-[acyl-carrier protein] <=> But-2-enoyl-[acyl-carrier protein]. (3R)-3-Hydroxybutanoyl-[acyl-carrier protein] <=> But-2-enoyl-[acyl-carrier protein] + H2O (R04428, EC 4.2.1.59). Catalysed by 3-hydroxyacyl-[acyl-carrier protein] dehydratase / trans-2-decenoyl-[acyl-carrier protein] isomerase: fabA (K7H21_17940); 3-hydroxyacyl-[acyl-carrier-protein] dehydratase: fabZ (K7H21_22970).
4. But-2-enoyl-[acyl-carrier protein] <=> Butyryl-[acp]. Butyryl-[acp] + NAD+ <=> But-2-enoyl-[acyl-carrier protein] + NADH + H+ (R04429, EC 1.3.1.9). Catalysed by enoyl-[acyl-carrier protein] reductase I: fabI (K7H21_16070). Alternatively: Butyryl-[acp] + NADP+ <=> But-2-enoyl-[acyl-carrier protein] + NADPH + H+ (R04430, EC 1.3.1.10). Catalysed by enoyl-[acyl-carrier protein] reductase I: fabI.
5. Butyryl-[acp] + Malonyl-[acyl-carrier protein] => 3-Oxohexanoyl-[acp]. Butyryl-[acp] + Malonyl-[acyl-carrier protein] <=> 3-Oxohexanoyl-[acp] + CO2 + Acyl-carrier protein (R04952, EC 2.3.1.179, 2.3.1.41). Catalysed by 3-oxoacyl-[acyl-carrier-protein] synthase I: fabB; 3-oxoacyl-[acyl-carrier-protein] synthase II: K7H21_05750, fabF, K7H21_26415.
6. 3-Oxohexanoyl-[acp] <=> (3R)-3-Hydroxyhexanoyl-[acyl-carrier protein]. (3R)-3-Hydroxyhexanoyl-[acyl-carrier protein] + NADP+ <=> 3-Oxohexanoyl-[acp] + NADPH + H+ (R04953, EC 1.1.1.100). Catalysed by 3-oxoacyl-[acyl-carrier protein] reductase: fabG, K7H21_05765, K7H21_14735, K7H21_17760, K7H21_22545, K7H21_26400.
7. (3R)-3-Hydroxyhexanoyl-[acyl-carrier protein] <=> trans-Hex-2-enoyl-[acp]. (3R)-3-Hydroxyhexanoyl-[acyl-carrier protein] <=> trans-Hex-2-enoyl-[acp] + H2O (R04954, EC 4.2.1.59). Catalysed by 3-hydroxyacyl-[acyl-carrier protein] dehydratase / trans-2-decenoyl-[acyl-carrier protein] isomerase: fabA; 3-hydroxyacyl-[acyl-carrier-protein] dehydratase: fabZ.
8. trans-Hex-2-enoyl-[acp] <=> Hexanoyl-[acp]. Hexanoyl-[acp] + NAD+ <=> trans-Hex-2-enoyl-[acp] + NADH + H+ (R04955, EC 1.3.1.9). Catalysed by enoyl-[acyl-carrier protein] reductase I: fabI. Alternatively: Hexanoyl-[acp] + NADP+ <=> trans-Hex-2-enoyl-[acp] + NADPH + H+ (R04956, EC 1.3.1.10). Catalysed by enoyl-[acyl-carrier protein] reductase I: fabI.
9. Hexanoyl-[acp] + Malonyl-[acyl-carrier protein] => 3-Oxooctanoyl-[acp]. Hexanoyl-[acp] + Malonyl-[acyl-carrier protein] <=> 3-Oxooctanoyl-[acp] + CO2 + Acyl-carrier protein (R04957, EC 2.3.1.179, 2.3.1.41). Catalysed by 3-oxoacyl-[acyl-carrier-protein] synthase I: fabB; 3-oxoacyl-[acyl-carrier-protein] synthase II: K7H21_05750, fabF, K7H21_26415.
10. 3-Oxooctanoyl-[acp] <=> (3R)-3-Hydroxyoctanoyl-[acyl-carrier protein]. (3R)-3-Hydroxyoctanoyl-[acyl-carrier protein] + NADP+ <=> 3-Oxooctanoyl-[acp] + NADPH + H+ (R04536, EC 1.1.1.100). Catalysed by 3-oxoacyl-[acyl-carrier protein] reductase: fabG, K7H21_05765, K7H21_14735, K7H21_17760, K7H21_22545, K7H21_26400.
11. (3R)-3-Hydroxyoctanoyl-[acyl-carrier protein] <=> trans-Oct-2-enoyl-[acp]. (3R)-3-Hydroxyoctanoyl-[acyl-carrier protein] <=> trans-Oct-2-enoyl-[acp] + H2O (R04537, EC 4.2.1.59). Catalysed by 3-hydroxyacyl-[acyl-carrier protein] dehydratase / trans-2-decenoyl-[acyl-carrier protein] isomerase: fabA; 3-hydroxyacyl-[acyl-carrier-protein] dehydratase: fabZ.
12. trans-Oct-2-enoyl-[acp] <=> Octanoyl-[acp]. Octanoyl-[acp] + NAD+ <=> trans-Oct-2-enoyl-[acp] + NADH + H+ (R04958, EC 1.3.1.9). Catalysed by enoyl-[acyl-carrier protein] reductase I: fabI. Alternatively: Octanoyl-[acp] + NADP+ <=> trans-Oct-2-enoyl-[acp] + NADPH + H+ (R04959, EC 1.3.1.10). Catalysed by enoyl-[acyl-carrier protein] reductase I: fabI.
13. Octanoyl-[acp] + Malonyl-[acyl-carrier protein] => 3-Oxodecanoyl-[acp]. Octanoyl-[acp] + Malonyl-[acyl-carrier protein] <=> 3-Oxodecanoyl-[acp] + CO2 + Acyl-carrier protein (R04960, EC 2.3.1.179, 2.3.1.41). Catalysed by 3-oxoacyl-[acyl-carrier-protein] synthase I: fabB; 3-oxoacyl-[acyl-carrier-protein] synthase II: K7H21_05750, fabF, K7H21_26415.
14. 3-Oxodecanoyl-[acp] <=> (3R)-3-Hydroxydecanoyl-[acyl-carrier protein]. (3R)-3-Hydroxydecanoyl-[acyl-carrier protein] + NADP+ <=> 3-Oxodecanoyl-[acp] + NADPH (R04534, EC 1.1.1.100). Catalysed by 3-oxoacyl-[acyl-carrier protein] reductase: fabG, K7H21_05765, K7H21_14735, K7H21_17760, K7H21_22545, K7H21_26400.
15. (3R)-3-Hydroxydecanoyl-[acyl-carrier protein] <=> trans-Dec-2-enoyl-[acp]. (3R)-3-Hydroxydecanoyl-[acyl-carrier protein] <=> trans-Dec-2-enoyl-[acp] + H2O (R04535, EC 4.2.1.59). Catalysed by 3-hydroxyacyl-[acyl-carrier protein] dehydratase / trans-2-decenoyl-[acyl-carrier protein] isomerase: fabA; 3-hydroxyacyl-[acyl-carrier-protein] dehydratase: fabZ.
16. trans-Dec-2-enoyl-[acp] <=> Decanoyl-[acp]. Decanoyl-[acp] + NAD+ <=> trans-Dec-2-enoyl-[acp] + NADH + H+ (R04961, EC 1.3.1.9). Catalysed by enoyl-[acyl-carrier protein] reductase I: fabI. Alternatively: Decanoyl-[acp] + NADP+ <=> trans-Dec-2-enoyl-[acp] + NADPH + H+ (R04962, EC 1.3.1.10). Catalysed by enoyl-[acyl-carrier protein] reductase I: fabI.
17. Decanoyl-[acp] + Malonyl-[acyl-carrier protein] => 3-Oxododecanoyl-[acp]. Decanoyl-[acp] + Malonyl-[acyl-carrier protein] <=> 3-Oxododecanoyl-[acp] + CO2 + Acyl-carrier protein (R04963, EC 2.3.1.179, 2.3.1.41). Catalysed by 3-oxoacyl-[acyl-carrier-protein] synthase I: fabB; 3-oxoacyl-[acyl-carrier-protein] synthase II: K7H21_05750, fabF, K7H21_26415.
18. 3-Oxododecanoyl-[acp] <=> (3R)-3-Hydroxydodecanoyl-[acyl-carrier protein]. (3R)-3-Hydroxydodecanoyl-[acyl-carrier protein] + NADP+ <=> 3-Oxododecanoyl-[acp] + NADPH + H+ (R04964, EC 1.1.1.100). Catalysed by 3-oxoacyl-[acyl-carrier protein] reductase: fabG, K7H21_05765, K7H21_14735, K7H21_17760, K7H21_22545, K7H21_26400.
19. (3R)-3-Hydroxydodecanoyl-[acyl-carrier protein] <=> trans-Dodec-2-enoyl-[acp]. (3R)-3-Hydroxydodecanoyl-[acyl-carrier protein] <=> trans-Dodec-2-enoyl-[acp] + H2O (R04965, EC 4.2.1.59). Catalysed by 3-hydroxyacyl-[acyl-carrier protein] dehydratase / trans-2-decenoyl-[acyl-carrier protein] isomerase: fabA; 3-hydroxyacyl-[acyl-carrier-protein] dehydratase: fabZ.
20. trans-Dodec-2-enoyl-[acp] <=> Dodecanoyl-[acyl-carrier protein]. Dodecanoyl-[acyl-carrier protein] + NAD+ <=> trans-Dodec-2-enoyl-[acp] + NADH + H+ (R04724, EC 1.3.1.9). Catalysed by enoyl-[acyl-carrier protein] reductase I: fabI. Alternatively: Dodecanoyl-[acyl-carrier protein] + NADP+ <=> trans-Dodec-2-enoyl-[acp] + NADPH + H+ (R04725, EC 1.3.1.10). Catalysed by enoyl-[acyl-carrier protein] reductase I: fabI.
21. Dodecanoyl-[acyl-carrier protein] + Malonyl-[acyl-carrier protein] => 3-Oxotetradecanoyl-[acp]. Dodecanoyl-[acyl-carrier protein] + Malonyl-[acyl-carrier protein] <=> 3-Oxotetradecanoyl-[acp] + CO2 + Acyl-carrier protein (R04726, EC 2.3.1.179, 2.3.1.41). Catalysed by 3-oxoacyl-[acyl-carrier-protein] synthase I: fabB; 3-oxoacyl-[acyl-carrier-protein] synthase II: K7H21_05750, fabF, K7H21_26415.
22. 3-Oxotetradecanoyl-[acp] <=> (3R)-3-Hydroxytetradecanoyl-[acyl-carrier protein]. (3R)-3-Hydroxytetradecanoyl-[acyl-carrier protein] + NADP+ <=> 3-Oxotetradecanoyl-[acp] + NADPH + H+ (R04566, EC 1.1.1.100). Catalysed by 3-oxoacyl-[acyl-carrier protein] reductase: fabG, K7H21_05765, K7H21_14735, K7H21_17760, K7H21_22545, K7H21_26400.
23. (3R)-3-Hydroxytetradecanoyl-[acyl-carrier protein] <=> trans-Tetradec-2-enoyl-[acp]. (3R)-3-Hydroxytetradecanoyl-[acyl-carrier protein] <=> trans-Tetradec-2-enoyl-[acp] + H2O (R04568, EC 4.2.1.59). Catalysed by 3-hydroxyacyl-[acyl-carrier protein] dehydratase / trans-2-decenoyl-[acyl-carrier protein] isomerase: fabA; 3-hydroxyacyl-[acyl-carrier-protein] dehydratase: fabZ.
24. trans-Tetradec-2-enoyl-[acp] <=> Tetradecanoyl-[acp]. Tetradecanoyl-[acp] + NAD+ <=> trans-Tetradec-2-enoyl-[acp] + NADH + H+ (R04966, EC 1.3.1.9). Catalysed by enoyl-[acyl-carrier protein] reductase I: fabI. Alternatively: Tetradecanoyl-[acp] + NADP+ <=> trans-Tetradec-2-enoyl-[acp] + NADPH + H+ (R04967, EC 1.3.1.10). Catalysed by enoyl-[acyl-carrier protein] reductase I: fabI.
25. Tetradecanoyl-[acp] + Malonyl-[acyl-carrier protein] => 3-Oxohexadecanoyl-[acp]. Tetradecanoyl-[acp] + Malonyl-[acyl-carrier protein] <=> 3-Oxohexadecanoyl-[acp] + CO2 + Acyl-carrier protein (R04968, EC 2.3.1.179, 2.3.1.41). Catalysed by 3-oxoacyl-[acyl-carrier-protein] synthase I: fabB; 3-oxoacyl-[acyl-carrier-protein] synthase II: K7H21_05750, fabF, K7H21_26415.
26. 3-Oxohexadecanoyl-[acp] <=> (3R)-3-Hydroxypalmitoyl-[acyl-carrier protein]. (3R)-3-Hydroxypalmitoyl-[acyl-carrier protein] + NADP+ <=> 3-Oxohexadecanoyl-[acp] + NADPH + H+ (R04543, EC 1.1.1.100). Catalysed by 3-oxoacyl-[acyl-carrier protein] reductase: fabG, K7H21_05765, K7H21_14735, K7H21_17760, K7H21_22545, K7H21_26400.
27. (3R)-3-Hydroxypalmitoyl-[acyl-carrier protein] <=> trans-Hexadec-2-enoyl-[acp]. (3R)-3-Hydroxypalmitoyl-[acyl-carrier protein] <=> trans-Hexadec-2-enoyl-[acp] + H2O (R04544, EC 4.2.1.59). Catalysed by 3-hydroxyacyl-[acyl-carrier protein] dehydratase / trans-2-decenoyl-[acyl-carrier protein] isomerase: fabA; 3-hydroxyacyl-[acyl-carrier-protein] dehydratase: fabZ.
28. trans-Hexadec-2-enoyl-[acp] <=> Hexadecanoyl-[acp]. Hexadecanoyl-[acp] + NAD+ <=> trans-Hexadec-2-enoyl-[acp] + NADH + H+ (R04969, EC 1.3.1.9). Catalysed by enoyl-[acyl-carrier protein] reductase I: fabI. Alternatively: Hexadecanoyl-[acp] + NADP+ <=> trans-Hexadec-2-enoyl-[acp] + NADPH + H+ (R04970, EC 1.3.1.10). Catalysed by enoyl-[acyl-carrier protein] reductase I: fabI.

[Fatty acid biosynthesis, initiation (module M00082, complete in this genome)]
1. Acetyl-CoA <=> Malonyl-CoA. ATP + Acetyl-CoA + HCO3- <=> ADP + Orthophosphate + Malonyl-CoA (R00742, EC 6.4.1.2). Catalysed by acetyl-CoA carboxylase, biotin carboxylase subunit: accC (K7H21_02445); acetyl-CoA carboxylase carboxyl transferase subunit alpha: accA (K7H21_22945); acetyl-CoA carboxylase carboxyl transferase subunit beta: accD (K7H21_07985); acetyl-CoA carboxylase biotin carboxyl carrier protein: accB (K7H21_02450).
2. Malonyl-CoA => Malonyl-[acyl-carrier protein]. Malonyl-CoA + Acyl-carrier protein <=> CoA + Malonyl-[acyl-carrier protein] (R01626, EC 2.3.1.39). Catalysed by [acyl-carrier-protein] S-malonyltransferase: fabD (K7H21_16940).
3. From the substrate of step 1: Acetyl-CoA => Acetyl-[acyl-carrier protein]. Reaction R01624. No gene is listed for this step.
4. Acetyl-[acyl-carrier protein] + Malonyl-[acyl-carrier protein] => Acetoacetyl-[acp]. Reaction R04355 (fabB, K7H21_05750, fabF, K7H21_26415), as in step 1 of module M00083.
- Alternative to steps 3-4: Acetyl-CoA + Malonyl-[acyl-carrier protein] => Acetoacetyl-[acp]. Acetyl-CoA + Malonyl-[acyl-carrier protein] <=> Acetoacetyl-[acp] + CoA + CO2 (R10707, EC 2.3.1.180). Catalysed by 3-oxoacyl-[acyl-carrier-protein] synthase III: K7H21_16945.

[Further reactions]
- Hexadecanoic acid => Palmitoyl-CoA. ATP + Hexadecanoic acid + CoA <=> AMP + Palmitoyl-CoA + Diphosphate (R01280, EC 6.2.1.3). Catalysed by long-chain-fatty-acid---CoA ligase: fadD (K7H21_10935).
- Acyl-[acyl-carrier protein] + Malonyl-[acyl-carrier protein] => 3-Oxoacyl-[acyl-carrier protein]. Acyl-[acyl-carrier protein] + Malonyl-[acyl-carrier protein] <=> 3-Oxoacyl-[acyl-carrier protein] + CO2 + Acyl-carrier protein (R02768, EC 2.3.1.179, 2.3.1.41). Catalysed by 3-oxoacyl-[acyl-carrier-protein] synthase I: fabB; 3-oxoacyl-[acyl-carrier-protein] synthase II: K7H21_05750, fabF, K7H21_26415.
- 3-Oxoacyl-[acyl-carrier protein] <=> (3R)-3-Hydroxyacyl-[acyl-carrier protein]. (3R)-3-Hydroxyacyl-[acyl-carrier protein] + NADP+ <=> 3-Oxoacyl-[acyl-carrier protein] + NADPH + H+ (R02767, EC 1.1.1.100). Catalysed by 3-oxoacyl-[acyl-carrier protein] reductase: fabG, K7H21_05765, K7H21_14735, K7H21_17760, K7H21_22545, K7H21_26400.
- (3R)-3-Hydroxyacyl-[acyl-carrier protein] <=> trans-2,3-Dehydroacyl-[acyl-carrier protein]. (3R)-3-Hydroxyacyl-[acyl-carrier protein] <=> trans-2,3-Dehydroacyl-[acyl-carrier protein] + H2O (R10208, EC 4.2.1.59). Catalysed by 3-hydroxyacyl-[acyl-carrier protein] dehydratase / trans-2-decenoyl-[acyl-carrier protein] isomerase: fabA; 3-hydroxyacyl-[acyl-carrier-protein] dehydratase: fabZ.
- trans-2,3-Dehydroacyl-[acyl-carrier protein] <=> Acyl-[acyl-carrier protein]. Acyl-[acyl-carrier protein] + NAD+ <=> trans-2,3-Dehydroacyl-[acyl-carrier protein] + NADH + H+ (R01403, EC 1.3.1.9). Catalysed by enoyl-[acyl-carrier protein] reductase I: fabI.
- trans-2,3-Dehydroacyl-[acyl-carrier protein] <=> Acyl-[acyl-carrier protein]. Acyl-[acyl-carrier protein] + NADP+ <=> trans-2,3-Dehydroacyl-[acyl-carrier protein] + NADPH + H+ (R01404, EC 1.3.1.10). Catalysed by enoyl-[acyl-carrier protein] reductase I: fabI.
- Hexadecanoyl-[acp] + Malonyl-[acyl-carrier protein] => 3-Oxostearoyl-[acp]. Hexadecanoyl-[acp] + Malonyl-[acyl-carrier protein] <=> 3-Oxostearoyl-[acp] + Acyl-carrier protein + CO2 (R07762, EC 2.3.1.179, 2.3.1.41). Catalysed by 3-oxoacyl-[acyl-carrier-protein] synthase I: fabB; 3-oxoacyl-[acyl-carrier-protein] synthase II: K7H21_05750, fabF, K7H21_26415.
- 3-Oxostearoyl-[acp] <=> (3R)-3-Hydroxyoctadecanoyl-[acyl-carrier protein]. 3-Oxostearoyl-[acp] + NADPH + H+ <=> (3R)-3-Hydroxyoctadecanoyl-[acyl-carrier protein] + NADP+ (R07763, EC 1.1.1.100). Catalysed by 3-oxoacyl-[acyl-carrier protein] reductase: fabG, K7H21_05765, K7H21_14735, K7H21_17760, K7H21_22545, K7H21_26400.
- (3R)-3-Hydroxyoctadecanoyl-[acyl-carrier protein] <=> (2E)-Octadecenoyl-[acp]. (3R)-3-Hydroxyoctadecanoyl-[acyl-carrier protein] <=> (2E)-Octadecenoyl-[acp] + H2O (R07764, EC 2.3.1.-, 4.2.1.-). Catalysed by 3-hydroxyacyl-[acyl-carrier-protein] dehydratase: fabZ.
- (2E)-Octadecenoyl-[acp] <=> Octadecanoyl-[acyl-carrier protein]. (2E)-Octadecenoyl-[acp] + NADH + H+ <=> Octadecanoyl-[acyl-carrier protein] + NAD+ (R07765, EC 1.3.1.9). Catalysed by enoyl-[acyl-carrier protein] reductase I: fabI.
- trans-Dec-2-enoyl-[acp] <=> cis-Dec-3-enoyl-[acp] (R07639, EC 5.3.3.14). Catalysed by 3-hydroxyacyl-[acyl-carrier protein] dehydratase / trans-2-decenoyl-[acyl-carrier protein] isomerase: fabA.
- Long-chain fatty acid => Long-chain acyl-CoA. ATP + Long-chain fatty acid + CoA <=> AMP + Diphosphate + Long-chain acyl-CoA (R00390, EC 6.2.1.3). Catalysed by long-chain-fatty-acid---CoA ligase: fadD.

[Other genes on the map]
- K7H21_05760: acyl carrier protein [K02078]
- acpP (K7H21_16930): acyl carrier protein [K02078]
- K7H21_26405: acyl carrier protein [K02078]

[Modules complete in this genome]
- beta-Oxidation, acyl-CoA synthesis (M00086)
- Fatty acid biosynthesis, initiation (M00082)
- Fatty acid biosynthesis, elongation (M00083)
